Isoc2a
Organism: Mus musculus (translated from human by orthology)
Identifier: P85094
Protein name: Isochorismatase domain-containing protein 2A

Regulation collected from pathway and interaction resources:
Pdk2 ([Pyruvate dehydrogenase (acetyl-transferring)] kinase isozyme 2, mitochondrial) acts on Isoc2a [HPRD, PhosphoPoint, SPIKE; PMID 16169070]